L-serine biosynthesis in Penicillium flavigenum

Class: Amino-acid biosynthesis. Proteins placed by automatic annotation (unreviewed entries).

Sub-pathway: L-serine from 3-phospho-D-glycerate
Step 1 of 3: phosphoglycerate dehydrogenase (EC 1.1.1.95). Genes: PENFLA_c004G02238 (A0A1V6TSH8)
  (2R)-3-phosphoglycerate + NAD(+) = 3-phosphooxypyruvate + NADH + H(+) [RHEA:12641]
Step 1 of 3: phosphoglycerate dehydrogenase (EC 1.1.1.95); 2-oxoglutarate reductase (EC 1.1.1.399). Genes: PENFLA_c021G08868 (A0A1V6SWX4)
  (2R)-3-phosphoglycerate + NAD(+) = 3-phosphooxypyruvate + NADH + H(+) [RHEA:12641]
  (R)-2-hydroxyglutarate + NAD(+) = 2-oxoglutarate + NADH + H(+) [RHEA:49612]

Not placed at a step:
Other members. Genes: PENFLA_c010G06881 (A0A1V6TD56)
